Glycerophospholipid metabolism in Telmatocola sphagniphila

Class: Membrane lipid metabolism. Proteins placed by automatic annotation (unreviewed entries).

Member: glycerol-3-phosphate dehydrogenase [NAD(P)(+)] (EC 1.1.1.94); glycerol-3-phosphate dehydrogenase (NAD(+)) (EC 1.1.1.8). Genes: gpsA (KIH39_06855, A0A8E6EZD1)
  sn-glycerol 3-phosphate + NAD(+) = dihydroxyacetone phosphate + NADH + H(+) [RHEA:11092]
  sn-glycerol 3-phosphate + NADP(+) = dihydroxyacetone phosphate + NADPH + H(+) [RHEA:11096]
